anthocyanin biosynthesis

Organism: Boechera stricta
Source: BstrictaCyc enzyme list, placed on PMN pathways by enzyme name (computationally predicted pathway/genome database)

Reactions in order:
1. a (2R,3S,4S)-leucoanthocyanidin + 2-oxoglutarate + dioxygen => a (4S)- 2,3-dehydroflavan-3,4-diol + succinate + CO2 + H2O (EC 1.14.20.4; RXN-18348)
   enzyme: anthocyanidin synthase, encoded by Bostr.19424s1052, Bostr.7867s0076, Bostr.30275s0081, Bostr.26527s0160
2. a (4S)- 2,3-dehydroflavan-3,4-diol + H+ => an anthocyanidin with a 3-hydroxy group + H2O (RXN-18349; spontaneous)
3. UDP-α-D-glucose + an anthocyanidin with a 3-hydroxy group => an anthocyanidin-3-O-β-D-glucoside + UDP + H+ (EC 2.4.1.115; 2.4.1.115-RXN)
   enzyme: anthocyanidin 3-O-glucosyltransferase, encoded by Bostr.7867s1534, Bostr.18351s0324, Bostr.18351s0325, Bostr.2618s0043

Genes (8): Bostr.19424s1052, Bostr.7867s0076, Bostr.30275s0081, Bostr.26527s0160, Bostr.7867s1534, Bostr.18351s0324, Bostr.18351s0325, Bostr.2618s0043

Identifier: PWY-5125
Synonyms: cyanidin 3-O-glucoside biosynthesis
Pathway class: Anthocyanin Biosynthesis
Linked pathways: leucopelargonidin and leucocyanidin biosynthesis; (2R,3S,4S)-leucopelargonidin -> leucopelargonidin and leucocyanidin biosynthesis; (2R,3S,4S)-leucocyanidin -> leucopelargonidin and leucocyanidin biosynthesis
Evidence in the reference record: experimental
References: PMID 11130659, 14561507, 16084717, 15282635, 12828368, 11960739, 11820759, 14552794, 16106293, 11796114, 16494872, 10074715, 11316805, 12240335, 15647808, 15807784, 8819318, 11743081, 3970546, 16464150, 15882656, 12586894, 10938372, 14675436, 11117881, 12789508, 15860424

Summary (from the reference record of this pathway):
General background: Anthocyanins are water-soluble, secondary plant products that constitute a major subgroup (about 15 to 20%) of flavonoids. Almost all vascular plants possess basic anthocyanins such as pelargonidin-3-O-glucoside and cyaniding-3-O-glucoside (this pathway) responsible for the red to magenta coloration of flowers and fruits and delphinidin-3-O-glucoside (anthocyanin biosynthesis (delphinidin 3-O-glucoside)) introducing blue tones to the floral organs of plants [PMID 11130659]. Anthocyanins play important roles as pigments of flowers and fruits in numerous plants across the plant kingdom to attract insects for pollination and act as protectants against UV-B irradiation [PMID 14561507]. They also exhibit anti-oxidant activities and therefore may serve as potential anticancer [PMID 16084717] and anti-arteriosclerosis compounds in human health [PMID 15282635] [PMID 12828368] [PMID 11960739]. Anthocyanines constitute biological active metabolites that also modulate inter-species relationships being intimately connected with the co-existence of plants with, e.g. insects, mammals, and birds [PMID 11820759]. About the pathway: Enzymes: The crucial step in this pathway is the oxidation of leucoanthocyanidins to generate respective cyanidins. Despite of intensive research over the last years (e.g. [PMID 14552794] [PMID 16106293]) this enzymatic step is still not completely understood and requires further study. Anthocyanidin synthase (ANS), a 2-oxoglutarate iron-dependent oxygenase, catalyzes the penultimate step in the biosynthesis of the anthocyanin class of flavonoids [PMID 11796114]. Anthocyanidin synthase catalyzes the in vitro conversion of leucoanthocyanidins to dihydroflavonol and flavonol intermediates (cis- and trans-isoforms) and to a minor degree anthocyanidins. In addition, (+)-catechin was found to be accepted by the ANS forming a 4,4-dimer of the oxidized (+)-catechin [PMID 16494872]. The formation of colored anthocyanidins such as pelargonidin and cyanidin from colorless leucoanthocyanidins (leucopelargonidin, leucocyanidin) was detected by the ANS-catalyzed reaction in the presence of ferrous ion, 2-oxoglutarate and ascorbate, being followed by acidification with HCI [PMID 10074715]. It has been shown that recombinant ANSs from several model plant species, snapdragon, petunia, torenia, and maize, catalyze the formation of anthocyanidins in vitro through a 2-oxoglutarate-dependent oxidation of corresponding leucoanthocyanidins [PMID 11316805]. Assuming that the site of initial oxidation is the same for anthocyanidin and dihydroflavonol formation, evidence is presented for initial oxidation at the C-3 position of the flavonoid C-ring and for two bifurcating steps during catalysis by anthocyanidin synthase [PMID 12240335]. It is assumed that the anthocyanidin synthase proceeds via stereospecific hydroxylation at the C-3 atom of the leucocyanidins which furthermore spontaneously dehydrate and finally form stable isomers, i.e. anthocyanidin pseudobase (3-flaven-2,3-diol). The other enzyme of the pathway, UDPG: flavonoid 3-O-glucosyltransferase (3-UGT) is considered as a final enzyme necessary for producing the earliest stable anthocyanin molecules in plant cells. Glucosylation is one of the most prominent modifications of compounds involved in plant secondary metabolism and often represents final steps within a pathway [PMID 15647808]. Flavonoid 3-O-glucosyltransferases catalyzing red to magenta colored anthocyanins have been identified in many plant genera such as Arabidopsis [PMID 15807784] and Gentiana [PMID 8819318]. Regulation: The flavonoid biosynthetic pathway belongs to one of the most intensely studied areas of plant secondary metabolism [PMID 11743081] and provides probably the best-investigated regulatory system in plants [PMID 15860424]. It has long been suggested that enzymes involved in the phenylpropanoid and flavonoid pathweay form multienzyme complexes that channel substrates towards required metabolic routes and entail a complex regulation [PMID 3970546]. Anthocyanin and proanthocyanin biosynthesis is basically regulated by transcription factors with MYB or helix-loop-helix (HLH) domains and a WD40 protein. Those proteins are able to mutually interact in response to the demand of the plant resulting in the activation of corresponding structural pigmentation genes [PMID 16464150] [PMID 15882656] [PMID 12586894]. Little is known so far what regulates the regulators, but light and plant hormones have been established to be central to the expression of anthocyanin biosynthetic genes [PMID 16464150]. Transport: Anthocyanins are known to be accumulated in vacuoles where the acidic environment finally causes the alteration from colorless to colored pigments. A growing body of evidence specifies that flavonoid synthesis takes place in the cytoplasm indicating that a transport step is involved in the overall biosynthesis scheme [PMID 16464150]. Genes encoding glutathione S-transferases (GST's) linked to the sequestration of anthocyanins into the tonoplast have been found in Petunia (AN9) [PMID 10938372], carnation [PMID 12789508] and Arabidopsis (TT19) [PMID 14675436]. Besides transporters that bind to certain anthocyanins and carry them to the vacuole special intravacuolar bodies, i.e. anthocyanic vacuolar inclusions (AVIs) have been found to be involved in the transport and/or accumulation of anthocyanins. They appear to serve as anthocyanin traps concentrating the pigments (preferentially anthocyanidin 3,5-diglycosides) to a proteinaceous matrix [PMID 11117881].
